Organism: Pseudonaja textilis. Proteins placed by automatic annotation (unreviewed entries).

Sub-pathway: IMP from AMP
Step 1 of 1: AMP deaminase (EC 3.5.4.6). Genes: AMPD3 (A0A670XLI5), AMPD2 (A0A670XM17), AMPD1 (A0A670YQH7)
  AMP + H2O + H(+) = IMP + NH4(+) [RHEA:14777]

Sub-pathway: IMP from hypoxanthine
Step 1 of 1: hypoxanthine phosphoribosyltransferase (EC 2.4.2.8). Genes: PRTFDC1 (A0A670YDM3)
  IMP + diphosphate = hypoxanthine + 5-phospho-alpha-D-ribose 1-diphosphate [RHEA:17973]
Step 1 of 1: hypoxanthine phosphoribosyltransferase (EC 2.4.2.8). Genes: HPRT1 (A0A670Z984)
  GMP + diphosphate = guanine + 5-phospho-alpha-D-ribose 1-diphosphate [RHEA:25424]
  IMP + diphosphate = hypoxanthine + 5-phospho-alpha-D-ribose 1-diphosphate [RHEA:17973]

Pathway: IMP biosynthesis via salvage pathway (purine metabolism) in Pseudonaja textilis.
